Organism: Zavarzinia aquatilis. Proteins placed by automatic annotation (unreviewed entries).

Sub-pathway: 2-amino-4-hydroxy-6-hydroxymethyl-7,8-dihydropteridine diphosphate from 7,8-dihydroneopterin triphosphate
Step 3 of 4: dihydroneopterin aldolase (EC 4.1.2.25). Genes: folB (DKG74_19115, A0A317DXE6)
  7,8-dihydroneopterin = 6-hydroxymethyl-7,8-dihydropterin + glycolaldehyde [RHEA:10540]

Sub-pathway: 7,8-dihydrofolate from 2-amino-4-hydroxy-6-hydroxymethyl-7,8-dihydropteridine diphosphate and 4-aminobenzoate
Step 1 of 2: dihydropteroate synthase (EC 2.5.1.15). Genes: folP (DKG74_12110, A0A317E6H0)
  (7,8-dihydropterin-6-yl)methyl diphosphate + 4-aminobenzoate = 7,8-dihydropteroate + diphosphate [RHEA:19949]
Step 2 of 2: tetrahydrofolate synthase (EC 6.3.2.17); dihydrofolate synthase (EC 6.3.2.12). Genes: DKG74_17390 (A0A317DXZ9)
  (6S)-5,6,7,8-tetrahydrofolyl-(gamma-L-Glu)(n) + L-glutamate + ATP = (6S)-5,6,7,8-tetrahydrofolyl-(gamma-L-Glu)(n+1) + ADP + phosphate + H(+) [RHEA:10580]
  7,8-dihydropteroate + L-glutamate + ATP = 7,8-dihydrofolate + ADP + phosphate + H(+) [RHEA:23584]
  (6R)-5,10-methylenetetrahydrofolyl-(gamma-L-Glu)(n) + L-glutamate + ATP = (6R)-5,10-methylenetetrahydrofolyl-(gamma-L-Glu)(n+1) + ADP + phosphate + H(+) [RHEA:51912]
  10-formyltetrahydrofolyl-(gamma-L-Glu)(n) + L-glutamate + ATP = 10-formyltetrahydrofolyl-(gamma-L-Glu)(n+1) + ADP + phosphate + H(+) [RHEA:51904]

Not placed at a step:
Other members. Genes: folK (DKG74_13330, A0A317E5G0)

Pathway: tetrahydrofolate biosynthesis (cofactor biosynthesis) in Zavarzinia aquatilis.
